# DNA replication - Staphylococcus cohnii
KEGG pathway scoh03030
Organism: Staphylococcus cohnii (Prokaryotes > Bacteria > Bacilli > Staphylococcus)
Projected from a reference pathway through KEGG orthologs, so not all of it need apply to this organism.
Only part of this genome's gene assignments is listed here.
Class: Genetic Information Processing > Replication and repair

[Genes]
* ligA (BZ166_08890): DNA ligase (NAD+) [K01972; EC 6.5.1.2]
* BZ166_03375: DNA polymerase III subunit delta' [K02341; EC 2.7.7.7]
* BZ166_03420: DNA polymerase III subunit gamma/tau [K02343; EC 2.7.7.7]
